Degradation of flavonoids - Lacrimispora sinapis
KEGG pathway lsia00946
Organism: Lacrimispora sinapis (Prokaryotes > Bacteria > Clostridia > Lacrimispora)
Derived from the reference map by orthology, which does not show that the pathway is active here.
Only part of this genome's gene assignments is listed here.
Class: Metabolism > Biosynthesis of other secondary metabolites

## Reactions
* Daidzin => Daidzein. Daidzin + H2O <=> Daidzein + beta-D-Glucose (R13051, EC 3.2.1.21). Catalysed by beta-glucosidase: VIG27_01710.
* Genistin => Genistein. Genistin + H2O <=> Genistein + beta-D-Glucose (R13052, EC 3.2.1.21). Catalysed by beta-glucosidase: VIG27_01710.
* Isoquercitrin => Quercetin. Isoquercitrin + H2O <=> Quercetin + beta-D-Glucose (R13065, EC 3.2.1.21). Catalysed by beta-glucosidase: VIG27_01710.
* Naringenin 7-O-beta-D-glucoside => Naringenin. Naringenin 7-O-beta-D-glucoside + H2O <=> Naringenin + beta-D-Glucose (R13081, EC 3.2.1.21). Catalysed by beta-glucosidase: VIG27_01710.
